Organism: Flavisolibacter ginsengisoli DSM 18119. Proteins placed by automatic annotation (unreviewed entries).

Sub-pathway: CoA from (R)-pantothenate
Step 1 of 5: pantothenate kinase (EC 2.7.1.33). Genes: coaX (SAMN02745131_03885, A0A1M5FMC6)
  (R)-pantothenate + ATP = (R)-4'-phosphopantothenate + ADP + H(+) [RHEA:16373]
Step 3 of 5: phosphopantothenoylcysteine decarboxylase (EC 4.1.1.36); phosphopantothenate--cysteine ligase (CTP) (EC 6.3.2.5). Genes: coaBC (SAMN02745131_03779, A0A1M5FBP3)
  N-[(R)-4-phosphopantothenoyl]-L-cysteine + H(+) = (R)-4'-phosphopantetheine + CO2 [RHEA:16793]
  (R)-4'-phosphopantothenate + L-cysteine + CTP = N-[(R)-4-phosphopantothenoyl]-L-cysteine + CMP + diphosphate + H(+) [RHEA:19397]
Step 4 of 5: pantetheine-phosphate adenylyltransferase (EC 2.7.7.3). Genes: coaD (SAMN02745131_02587, A0A1M5BHU6)
  (R)-4'-phosphopantetheine + ATP + H(+) = 3'-dephospho-CoA + diphosphate [RHEA:19801]
Step 5 of 5: dephospho-CoA kinase (EC 2.7.1.24). Genes: coaE (SAMN02745131_02697, A0A1M5BW11)
  3'-dephospho-CoA + ATP = ADP + CoA + H(+) [RHEA:18245]

Pathway: coenzyme A biosynthesis (cofactor biosynthesis) in Flavisolibacter ginsengisoli DSM 18119.
